Organism: Streptomyces himalayensis subsp. aureolus. Proteins placed by automatic annotation (unreviewed entries).

Other members. Genes: H1V43_06130 (A0A7W2CY06), H1V43_20230 (A0A7W2HHD1)

Pathway: UDP-alpha-D-xylose biosynthesis (nucleotide-sugar biosynthesis) in Streptomyces himalayensis subsp. aureolus.
